Isopentenyl diphosphate biosynthesis via DXP pathway in Caenibius tardaugens NBRC 16725

Class: Isoprenoid biosynthesis. Proteins placed by automatic annotation (unreviewed entries).

Sub-pathway: isopentenyl diphosphate from 1-deoxy-D-xylulose 5-phosphate
Step 1 of 6: 1-deoxy-D-xylulose-5-phosphate reductoisomerase (EC 1.1.1.267). Genes: dxr (NT2_01_03400, U2Y3J6)
  2-C-methyl-D-erythritol 4-phosphate + NADP(+) = 1-deoxy-D-xylulose 5-phosphate + NADPH + H(+) [RHEA:13717]
Step 3 of 6: 4-(cytidine 5'-diphospho)-2-C-methyl-D-erythritol kinase (EC 2.7.1.148). Genes: ispE (NT2_02_00850, U2YIQ4)
  4-CDP-2-C-methyl-D-erythritol + ATP = 4-CDP-2-C-methyl-D-erythritol 2-phosphate + ADP + H(+) [RHEA:18437]
Step 4 of 6: 2-C-methyl-D-erythritol 2,4-cyclodiphosphate synthase (EC 4.6.1.12); 2-C-methyl-D-erythritol 4-phosphate cytidylyltransferase (EC 2.7.7.60). Genes: ispD (NT2_13_00490, U2YQJ7)
  4-CDP-2-C-methyl-D-erythritol 2-phosphate = 2-C-methyl-D-erythritol 2,4-cyclic diphosphate + CMP [RHEA:23864]
  2-C-methyl-D-erythritol 4-phosphate + CTP + H(+) = 4-CDP-2-C-methyl-D-erythritol + diphosphate [RHEA:13429]
Step 5 of 6: (E)-4-hydroxy-3-methylbut-2-enyl-diphosphate synthase (flavodoxin) (EC 1.17.7.3). Genes: ispG (NT2_05_01440, U2ZV14)
  (2E)-4-hydroxy-3-methylbut-2-enyl diphosphate + oxidized [flavodoxin] + H2O + 2 H(+) = 2-C-methyl-D-erythritol 2,4-cyclic diphosphate + reduced [flavodoxin] [RHEA:43604]
Step 6 of 6: 4-hydroxy-3-methylbut-2-enyl diphosphate reductase (EC 1.17.7.4). Genes: ispH (NT2_05_03590, U3A3V7)
  dimethylallyl diphosphate + 2 oxidized [2Fe-2S]-[ferredoxin] + H2O = (2E)-4-hydroxy-3-methylbut-2-enyl diphosphate + 2 reduced [2Fe-2S]-[ferredoxin] + 2 H(+) [RHEA:24825]
  isopentenyl diphosphate + 2 oxidized [2Fe-2S]-[ferredoxin] + H2O = (2E)-4-hydroxy-3-methylbut-2-enyl diphosphate + 2 reduced [2Fe-2S]-[ferredoxin] + 2 H(+) [RHEA:24488]
